Pathway: Pyrimidine metabolism - Leopardus geoffroyi (Geoffroy's cat)
KEGG pathway lgf00240
Organism: Leopardus geoffroyi (Geoffroy's cat) (Eukaryotes > Animals > Mammals > Carnivora)
Projected from a reference pathway through KEGG orthologs, so not all of it need apply to this organism.
Class: Metabolism > Nucleotide metabolism

Pyrimidine degradation, uracil => beta-alanine, thymine => 3-aminoisobutanoate (module M00046, complete in this genome):
1) Uracil <=> 5,6-Dihydrouracil. 5,6-Dihydrouracil + NADP+ <=> Uracil + NADPH + H+ (R00978, EC 1.3.1.2). Catalysed by dihydropyrimidine dehydrogenase (NADP+): DPYD (123598290).
2) 5,6-Dihydrouracil <=> 3-Ureidopropionate. 5,6-Dihydrouracil + H2O <=> 3-Ureidopropionate (R02269, EC 3.5.2.2). Catalysed by dihydropyrimidinase: DPYS (123585617).
3) 3-Ureidopropionate => beta-Alanine. 3-Ureidopropionate + H2O <=> beta-Alanine + CO2 + Ammonia (R00905, EC 3.5.1.6). Catalysed by beta-ureidopropionase: UPB1 (123587744).
4) New starting compound: Thymine <=> (R)-5,6-Dihydrothymine. (R)-5,6-Dihydrothymine + NADP+ <=> Thymine + NADPH + H+ (R01415, EC 1.3.1.2). Catalysed by dihydropyrimidine dehydrogenase (NADP+): DPYD.
5) (R)-5,6-Dihydrothymine <=> (R)-3-Ureidoisobutyrate. (R)-5,6-Dihydrothymine + H2O <=> (R)-3-Ureidoisobutyrate (R03055, EC 3.5.2.2). Catalysed by dihydropyrimidinase: DPYS.
6) (R)-3-Ureidoisobutyrate => (R)-3-Amino-2-methylpropanoate. (R)-3-Ureidoisobutyrate + H2O <=> (R)-3-Amino-2-methylpropanoate + CO2 + Ammonia (R04666, EC 3.5.1.6). Catalysed by beta-ureidopropionase: UPB1.

Pyrimidine deoxyribonucleotide biosynthesis, UDP => dTTP (module M00938, complete in this genome):
1) UDP => dUDP. dUDP + Thioredoxin disulfide + H2O <=> Thioredoxin + UDP (R02018, EC 1.17.4.1). Catalysed by ribonucleoside-diphosphate reductase subunit M1: RRM1 (123601234); ribonucleoside-diphosphate reductase subunit M2: RRM2 (123581601), RRM2B (123585648).
2) dUDP <=> dUTP. ATP + dUDP <=> ADP + dUTP (R02331, EC 2.7.4.6). Catalysed by nucleoside-diphosphate kinase: NME4 (123589131), NME6 (123605621); adenylate/nucleoside-diphosphate kinase: AK9 (123608839).
3) dUTP => dUMP. dUTP + H2O <=> dUMP + Diphosphate (R02100, EC 3.6.1.23). Catalysed by dUTP diphosphatase: DUT (123583059).
4) dUMP => dTMP. dUMP + 5,10-Methylenetetrahydrofolate <=> Dihydrofolate + dTMP (R02101, EC 2.1.1.45). Catalysed by thymidylate synthase: TYMS (123587841).
5) dTMP => dTDP. ATP + dTMP <=> ADP + dTDP (R02094, EC 2.7.4.9). Catalysed by dTMP kinase: DTYMK (123599742).
6) dTDP <=> dTTP. ATP + dTDP <=> ADP + dTTP (R02093, EC 2.7.4.6). Catalysed by nucleoside-diphosphate kinase: NME4, NME6; adenylate/nucleoside-diphosphate kinase: AK9.

Pyrimidine ribonucleotide biosynthesis, UMP => UDP/UTP,CDP/CTP (module M00052, complete in this genome):
1) UMP <=> UDP. ATP + UMP <=> ADP + UDP (R00158, EC 2.7.4.14). Catalysed by UMP-CMP kinase: CMPK1 (123597839).
2) UDP <=> UTP. ATP + UDP <=> ADP + UTP (R00156, EC 2.7.4.6). Catalysed by nucleoside-diphosphate kinase: NME4, NME6; adenylate/nucleoside-diphosphate kinase: AK9.
3) UTP => CTP. ATP + UTP + Ammonia <=> ADP + Orthophosphate + CTP (R00571, EC 6.3.4.2). Catalysed by CTP synthase: CTPS2 (123595329), CTPS1 (123597682). Alternatively: ATP + UTP + L-Glutamine + H2O <=> ADP + Orthophosphate + CTP + L-Glutamate (R00573, EC 6.3.4.2). Catalysed by CTP synthase: CTPS2, CTPS1.
4) CTP <=> CDP. ATP + CDP <=> ADP + CTP (R00570, EC 2.7.4.6). Catalysed by nucleoside-diphosphate kinase: NME4, NME6; adenylate/nucleoside-diphosphate kinase: AK9.

Deoxyribonucleotide biosynthesis, ADP/GDP/CDP/UDP => dATP/dGTP/dCTP/dUTP (module M00053, complete in this genome):
1) ADP => dADP. dADP + Thioredoxin disulfide + H2O <=> Thioredoxin + ADP (R02017, EC 1.17.4.1). Catalysed by ribonucleoside-diphosphate reductase subunit M1: RRM1; ribonucleoside-diphosphate reductase subunit M2: RRM2, RRM2B.
2) dADP => dATP. ATP + dADP <=> ADP + dATP (R01137, EC 2.7.4.6). Catalysed by nucleoside-diphosphate kinase: NME4, NME6; adenylate/nucleoside-diphosphate kinase: AK9.
3) New starting compound: GDP => dGDP. dGDP + Thioredoxin disulfide + H2O <=> GDP + Thioredoxin (R02019, EC 1.17.4.1). Catalysed by ribonucleoside-diphosphate reductase subunit M1: RRM1; ribonucleoside-diphosphate reductase subunit M2: RRM2, RRM2B.
4) dGDP => dGTP. ATP + dGDP <=> ADP + dGTP (R01857, EC 2.7.4.6). Catalysed by nucleoside-diphosphate kinase: NME4, NME6; adenylate/nucleoside-diphosphate kinase: AK9.
5) New starting compound: CDP => dCDP. dCDP + Thioredoxin disulfide + H2O <=> Thioredoxin + CDP (R02024, EC 1.17.4.1). Catalysed by ribonucleoside-diphosphate reductase subunit M1: RRM1; ribonucleoside-diphosphate reductase subunit M2: RRM2, RRM2B.
6) dCDP <=> dCTP. ATP + dCDP <=> ADP + dCTP (R02326, EC 2.7.4.6). Catalysed by nucleoside-diphosphate kinase: NME4, NME6; adenylate/nucleoside-diphosphate kinase: AK9.
7) New starting compound: UDP => dUDP. Reaction R02018 (RRM1, RRM2, RRM2B), as in step 1 of module M00938.
8) dUDP <=> dUTP. Reaction R02331 (NME4, NME6, AK9), as in step 2 of module M00938.

De novo pyrimidine biosynthesis, glutamine (+ PRPP) => UMP (module M00051, partly present):
1) L-Glutamine => Carbamoyl phosphate. 2 ATP + L-Glutamine + HCO3- + H2O <=> 2 ADP + Orthophosphate + L-Glutamate + Carbamoyl phosphate (R00575, EC 6.3.5.5). Catalysed by carbamoyl-phosphate synthase / aspartate carbamoyltransferase / dihydroorotase: CAD (123581345).
2) Carbamoyl phosphate => N-Carbamoyl-L-aspartate. Carbamoyl phosphate + L-Aspartate <=> Orthophosphate + N-Carbamoyl-L-aspartate (R01397, EC 2.1.3.2). Catalysed by carbamoyl-phosphate synthase / aspartate carbamoyltransferase / dihydroorotase: CAD.
3) N-Carbamoyl-L-aspartate <=> (S)-Dihydroorotate. (S)-Dihydroorotate + H2O <=> N-Carbamoyl-L-aspartate (R01993, EC 3.5.2.3). Catalysed by carbamoyl-phosphate synthase / aspartate carbamoyltransferase / dihydroorotase: CAD.
4) (S)-Dihydroorotate <=> Orotate. (S)-Dihydroorotate + Quinone <=> Orotate + Hydroquinone (R01868, EC 1.3.5.2). Catalysed by dihydroorotate dehydrogenase: DHODH (123579401).
5) Orotate + 5-Phospho-alpha-D-ribose 1-diphosphate <=> Orotidine 5'-phosphate. Orotidine 5'-phosphate + Diphosphate <=> Orotate + 5-Phospho-alpha-D-ribose 1-diphosphate (R01870, EC 2.4.2.10). Catalysed by uridine monophosphate synthetase: UMPS (123610994).
6) Orotidine 5'-phosphate => UMP. Orotidine 5'-phosphate <=> UMP + CO2 (R00965, EC 4.1.1.23). Catalysed by uridine monophosphate synthetase: UMPS.

Further reactions:
UMP => Uridine. UMP + H2O <=> Uridine + Orthophosphate (R00963, EC 3.1.3.5). Catalysed by 5'-nucleotidase: NT5C2 (123577020), NT5DC4 (123581118), NT5C1B (123581519), NT5C1A (123599854), NT5M (123603129), NT5C (123604568); 5'-nucleotidase: NT5E (123608691).
Uridine => UMP. ATP + Uridine <=> ADP + UMP (R00964, EC 2.7.1.48). Catalysed by uridine kinase: UCKL1 (123579838), UCK2 (123586359), UCK1 (123592771).
Uridine => UMP. UTP + Uridine <=> UDP + UMP (R00967). Catalysed by uridine kinase: UCKL1, UCK2, UCK1.
Uridine => UMP. GTP + Uridine <=> GDP + UMP (R00968, EC 2.7.1.48). Catalysed by uridine kinase: UCKL1, UCK2, UCK1.
Uridine => UMP. ITP + Uridine <=> IDP + UMP (R00970). Catalysed by uridine kinase: UCKL1, UCK2, UCK1.
Uridine <=> Uracil. Uridine + Orthophosphate <=> Uracil + alpha-D-Ribose 1-phosphate (R01876, EC 2.4.2.3). Catalysed by uridine phosphorylase: UPP1 (123606182).
Uridine => UMP. dGTP + Uridine <=> dGDP + UMP (R01880). Catalysed by uridine kinase: UCKL1, UCK2, UCK1.
Uridine => UMP. dTTP + Uridine <=> dTDP + UMP (R02097). Catalysed by uridine kinase: UCKL1, UCK2, UCK1.
Uridine => UMP. dCTP + Uridine <=> dCDP + UMP (R02327). Catalysed by uridine kinase: UCKL1, UCK2, UCK1.
Uridine => UMP. dUTP + Uridine <=> dUDP + UMP (R02332). Catalysed by uridine kinase: UCKL1, UCK2, UCK1.
UDP => UMP. UDP + H2O <=> UMP + Orthophosphate (R00155, EC 3.6.1.5, 3.6.1.6). Catalysed by apyrase: ENTPD3 (123575771), ENTPD1 (123576869), ENTPD8 (123592812); ectonucleoside triphosphate diphosphohydrolase 5/6: ENTPD6 (123579590), ENTPD5 (123582007); ectonucleoside triphosphate diphosphohydrolase 4: ENTPD4 (123587345).
dUMP => dUDP. ATP + dUMP <=> ADP + dUDP (R02098, EC 2.7.4.9). Catalysed by dTMP kinase: DTYMK.
dUMP => Deoxyuridine. dUMP + H2O <=> Deoxyuridine + Orthophosphate (R02102, EC 3.1.3.5, 3.1.3.89). Catalysed by 5'-nucleotidase: NT5C2, NT5DC4, NT5C1B, NT5C1A, NT5M, NT5C; 5'-deoxynucleotidase: HDDC2 (123608973); 5'-nucleotidase: NT5E.
Deoxyuridine => dUMP. ATP + Deoxyuridine <=> ADP + dUMP (R02099, EC 2.7.1.21). Catalysed by thymidine kinase: TK2 (123579263), TK1 (123604613).
Deoxyuridine <=> Uracil. Deoxyuridine + Orthophosphate <=> Uracil + 2-Deoxy-D-ribose 1-phosphate (R02484, EC 2.4.2.3). Catalysed by uridine phosphorylase: UPP1.
dTMP => Thymidine. dTMP + H2O <=> Thymidine + Orthophosphate (R01569, EC 3.1.3.5, 3.1.3.89). Catalysed by 5'-nucleotidase: NT5C2, NT5DC4, NT5C1B, NT5C1A, NT5M, NT5C; 5'-deoxynucleotidase: HDDC2; 5'-nucleotidase: NT5E.
Thymidine => dTMP. ATP + Thymidine <=> ADP + dTMP (R01567, EC 2.7.1.21). Catalysed by thymidine kinase: TK2, TK1.
dTDP => dTMP. dTDP + H2O <=> dTMP + Orthophosphate (R02092, EC 3.6.1.5). Catalysed by apyrase: ENTPD3, ENTPD1, ENTPD8.
dTTP => dTDP. dTTP + H2O <=> dTDP + Orthophosphate (R02095, EC 3.6.1.5). Catalysed by apyrase: ENTPD3, ENTPD1, ENTPD8.
dTTP => dTMP. dTTP + H2O <=> dTMP + Diphosphate (R11323, EC 3.6.1.9, 3.6.1.-). Catalysed by ectonucleotide pyrophosphatase/phosphodiesterase family member 1/3: ENPP3 (123609013), ENPP1 (123609014); putative bifunctional nucleoside triphosphate pyrophosphatase / methyltransferase: ASMTL (123594897).
UTP => UDP. UTP + H2O <=> UDP + Orthophosphate (R00159, EC 3.6.1.5). Catalysed by apyrase: ENTPD3, ENTPD1, ENTPD8.
UTP => UMP. UTP + H2O <=> UMP + Diphosphate (R00662, EC 3.6.1.9, 3.6.1.-). Catalysed by ectonucleotide pyrophosphatase/phosphodiesterase family member 1/3: ENPP3, ENPP1; putative bifunctional nucleoside triphosphate pyrophosphatase / methyltransferase: ASMTL.
CTP => CMP. CTP + H2O <=> CMP + Diphosphate (R00515, EC 3.6.1.9, 3.6.1.-). Catalysed by ectonucleotide pyrophosphatase/phosphodiesterase family member 1/3: ENPP3, ENPP1; putative bifunctional nucleoside triphosphate pyrophosphatase / methyltransferase: ASMTL.
Cytidine => CMP. ATP + Cytidine <=> ADP + CMP (R00513, EC 2.7.1.48). Catalysed by uridine kinase: UCKL1, UCK2, UCK1.
CMP => Cytidine. CMP + H2O <=> Cytidine + Orthophosphate (R00511, EC 3.1.3.5). Catalysed by 5'-nucleotidase: NT5C2, NT5DC4, NT5C1B, NT5C1A, NT5M, NT5C; 5'-nucleotidase: NT5E.
Cytidine => CMP. UTP + Cytidine <=> UDP + CMP (R00516). Catalysed by uridine kinase: UCKL1, UCK2, UCK1.
CMP <=> CDP. ATP + CMP <=> ADP + CDP (R00512, EC 2.7.4.14). Catalysed by UMP-CMP kinase: CMPK1.
CDP => CMP. CDP + H2O <=> CMP + Orthophosphate (R00514, EC 3.6.1.5). Catalysed by apyrase: ENTPD3, ENTPD1, ENTPD8.
dCTP => dCMP. dCTP + H2O <=> dCMP + Diphosphate (R01668, EC 3.6.1.12). Catalysed by dCTP diphosphatase: DCTPP1 (123589528).
dCMP => dUMP. dCMP + H2O <=> dUMP + Ammonia (R01663, EC 3.5.4.12). Catalysed by dCMP deaminase: DCTD (123584918).
dCMP => Deoxycytidine. dCMP + H2O <=> Deoxycytidine + Orthophosphate (R01664, EC 3.1.3.5, 3.1.3.89). Catalysed by 5'-nucleotidase: NT5C2, NT5DC4, NT5C1B, NT5C1A, NT5M, NT5C; 5'-deoxynucleotidase: HDDC2; 5'-nucleotidase: NT5E.
Deoxycytidine => dCMP. ATP + Deoxycytidine <=> ADP + dCMP (R01666, EC 2.7.1.74). Catalysed by deoxycitidine/deoxyadenosine/deoxyguanosine kinase: DCK (123595892).
dCMP <=> dCDP. ATP + dCMP <=> ADP + dCDP (R01665, EC 2.7.4.14). Catalysed by UMP-CMP kinase: CMPK1.
2'-Deoxy-5-hydroxymethylcytidine-5'-diphosphate => 2'-Deoxy-5-hydroxymethylcytidine-5'-triphosphate. 2'-Deoxy-5-hydroxymethylcytidine-5'-diphosphate + ATP <=> 2'-Deoxy-5-hydroxymethylcytidine-5'-triphosphate + ADP (R00139, EC 2.7.4.6). Catalysed by nucleoside-diphosphate kinase: NME4, NME6.
Deoxycytidine => Deoxyuridine. Deoxycytidine + H2O <=> Deoxyuridine + Ammonia (R02485, EC 3.5.4.5). Catalysed by cytidine deaminase: CDA (123597318).
Cytidine => CMP. GTP + Cytidine <=> GDP + CMP (R00517, EC 2.7.1.48). Catalysed by uridine kinase: UCKL1, UCK2, UCK1.
Cytidine => CMP. dATP + Cytidine <=> dADP + CMP (R01548). Catalysed by uridine kinase: UCKL1, UCK2, UCK1.
Cytidine => Uridine. Cytidine + H2O <=> Uridine + Ammonia (R01878, EC 3.5.4.5). Catalysed by cytidine deaminase: CDA.
Cytidine => CMP. dGTP + Cytidine <=> dGDP + CMP (R02091). Catalysed by uridine kinase: UCKL1, UCK2, UCK1.
Cytidine => CMP. dCTP + Cytidine <=> dCDP + CMP (R02371). Catalysed by uridine kinase: UCKL1, UCK2, UCK1.
Cytidine => CMP. dUTP + Cytidine <=> dUDP + CMP (R02372). Catalysed by uridine kinase: UCKL1, UCK2, UCK1.
CTP => CDP. CTP + H2O <=> CDP + Orthophosphate (R00569, EC 3.6.1.5). Catalysed by apyrase: ENTPD3, ENTPD1, ENTPD8.
P1,P4-Bis(5'-uridyl) tetraphosphate => UTP. P1,P4-Bis(5'-uridyl) tetraphosphate + H2O <=> UTP + UMP (R00969, EC 3.6.1.17). Catalysed by bis(5'-nucleosidyl)-tetraphosphatase: NUDT2 (123593538).

Modules complete in this genome:
Pyrimidine degradation, uracil => beta-alanine, thymine => 3-aminoisobutanoate (M00046)
Pyrimidine ribonucleotide biosynthesis, UMP => UDP/UTP,CDP/CTP (M00052)
Deoxyribonucleotide biosynthesis, ADP/GDP/CDP/UDP => dATP/dGTP/dCTP/dUTP (M00053)
Pyrimidine deoxyribonucleotide biosynthesis, UDP => dTTP (M00938)
